FoxO signaling pathway - Athene noctua (little owl)
KEGG pathway anoc04068
Organism: Athene noctua (little owl) (Eukaryotes > Animals > Birds > Strigiformes)
The steps and any description are KEGG's general ones. This genome's genes are matched to them by orthology.
Only part of this genome's gene assignments is listed here.
Class: Environmental Information Processing > Signal transduction

[Interactions and regulation (reference wiring, genes placed by orthology)]
TGFB2/TGFB3 activates TGFBR1/TGFBR2/141962848 [TGFBR2].
TGFBR1/TGFBR2/141962848 [TGFBR2] activates SMAD3.
ADP activates STK11.
STK11 activates PRKAA2 group (PRKAA2, PRKAA1, PRKAB2, PRKAB1, PRKAG2, PRKAG3, PRKAG1) and FOXO1 group (FOXO1, FOXO3, FOXO4, FOXO6) by phosphorylation.
PRKAA2 group activates FOXO1 group by phosphorylation.
AMP activates STK11.
SMAD4 activates SMAD3.
MAPK10/MAPK8/MAPK9 activates FOXO1 group by phosphorylation.
STK4 activates FOXO1 group by phosphorylation.
NLK inhibits FOXO1 group by phosphorylation.
IGF1 activates IGF1R.
IGF1R activates IRS1/IRS2/IRS4.
IRS1/IRS2/IRS4 activates PIK3CB group (PIK3CB, PIK3CA, PIK3CD, PIK3R3, PIK3R2, PIK3R1).
PIK3CB group activates Phosphatidylinositol-3,4,5-trisphosphate.
Phosphatidylinositol-3,4,5-trisphosphate activates PDPK1.
PDPK1 activates CHUK/IKBKB, AKT3/AKT1/AKT2 and SGK1/SGK2/SGK3 by phosphorylation.
SGK1/SGK2/SGK3 inhibits FOXO1 group by phosphorylation.
AKT3/AKT1/AKT2 activates CHUK/IKBKB by phosphorylation.
AKT3/AKT1/AKT2 inhibits FOXO1 group by phosphorylation.
CHUK/IKBKB inhibits FOXO1 group by phosphorylation.
CHUK/IKBKB inhibits PTEN.
PTEN inhibits Phosphatidylinositol-3,4,5-trisphosphate by dephosphorylation.
INS activates INSR.
INSR activates IRS1/IRS2/IRS4.
HOMER2/HOMER3/HOMER1 indirectly activates PIK3CB group.
SETD7 inhibits FOXO1 group by methylation.
STAT3 activates FOXO1 group.
MAPK11 group (MAPK11, MAPK12, MAPK13, MAPK14) activates FOXO1 group by phosphorylation.
CDK2 inhibits FOXO1 group by phosphorylation.
USP7 inhibits FOXO1 group.
FOXO1 group induces expression of CCNB2/CCNB3, CCND1/CCND2, 141973602 [CDKN2B], CDKN1B, PLK1 group (PLK1, PLK2, PLK3, PLK4), FASLG, BCL2L11, TNFSF10, BNIP3, GABARAPL1/GABARAPL2, CAT, SOD2, ATM, PCK1, G6PC2/G6PC1, KLF2, S1PR1/S1PR4, RAG1/RAG2 and FBXO25/FBXO32.
EGF activates EGFR.
EGFR activates GRB2.
GRB2 activates SOS2/SOS1.
SOS2/SOS1 activates HRAS/KRAS/NRAS.
HRAS/KRAS/NRAS activates BRAF/RAF1.
BRAF/RAF1 activates MAP2K1/MAP2K2 by phosphorylation.
MAP2K1/MAP2K2 activates MAPK1 by phosphorylation.
MAPK1 inhibits FOXO1 group by phosphorylation.

[Genes]
PIK3CB (141963185): phosphatidylinositol-4,5-bisphosphate 3-kinase catalytic subunit alpha/beta/delta [K00922; EC 2.7.1.153]
PIK3CA (141963284): phosphatidylinositol-4,5-bisphosphate 3-kinase catalytic subunit alpha/beta/delta [K00922; EC 2.7.1.153]
PIK3CD (141969369): phosphatidylinositol-4,5-bisphosphate 3-kinase catalytic subunit alpha/beta/delta [K00922; EC 2.7.1.153]
G6PC2 (141962582): glucose-6-phosphatase [K01084; EC 3.1.3.9]
G6PC1 (141970285): glucose-6-phosphatase [K01084; EC 3.1.3.9]
PTEN (141968949): phosphatidylinositol-3,4,5-trisphosphate 3-phosphatase and dual-specificity protein phosphatase PTEN [K01110; EC 3.1.3.16, 3.1.3.48, 3.1.3.67]
PCK1 (141966935): phosphoenolpyruvate carboxykinase (GTP) [K01596; EC 4.1.1.32]
CDK2 (141972019): cyclin-dependent kinase 2 [K02206; EC 2.7.11.22]
PIK3R3 (141960591): phosphoinositide-3-kinase regulatory subunit alpha/beta/delta [K02649]
PIK3R2 (141970860): phosphoinositide-3-kinase regulatory subunit alpha/beta/delta [K02649]
PIK3R1 (141973131): phosphoinositide-3-kinase regulatory subunit alpha/beta/delta [K02649]
HRAS (141965937): GTPase HRas [K02833]
SOS2 (141961745): son of sevenless [K03099]
SOS1 (141973729): son of sevenless [K03099]
CAT (141965958): catalase [K03781; EC 1.11.1.6]
S1PR1 (141960727): sphingosine 1-phosphate receptor 1 [K04288]
S1PR4 (141971063): sphingosine 1-phosphate receptor 4 [K04293]
EGF (141960271): epidermal growth factor [K04357]
EGFR (141958179): epidermal growth factor receptor [K04361; EC 2.7.10.1]
GRB2 (141967890): growth factor receptor-bound protein 2 [K04364]
BRAF (141958942): B-Raf proto-oncogene serine/threonine-protein kinase [K04365; EC 2.7.11.1]
RAF1 (141964256): RAF proto-oncogene serine/threonine-protein kinase [K04366; EC 2.7.11.1]
MAP2K1 (141965565): mitogen-activated protein kinase kinase 1 [K04368; EC 2.7.12.2]
MAP2K2 (141971038): mitogen-activated protein kinase kinase 2 [K04369; EC 2.7.12.2]
MAPK1 (141967616): mitogen-activated protein kinase 1/3 [K04371; EC 2.7.11.24]
TGFBR2 (141958071): TGF-beta receptor type-2 [K04388; EC 2.7.11.30]
141962848: TGF-beta receptor type-2 [K04388; EC 2.7.11.30]
FASLG (141961387): tumor necrosis factor ligand superfamily member 6 [K04389]
STK4 (141966855): serine/threonine kinase 4 [K04411]
MAPK10 (141960126): mitogen-activated protein kinase 8/9/10 (c-Jun N-terminal kinase) [K04440; EC 2.7.11.24]
MAPK8 (141960973): mitogen-activated protein kinase 8/9/10 (c-Jun N-terminal kinase) [K04440; EC 2.7.11.24]
MAPK9 (141965262): mitogen-activated protein kinase 8/9/10 (c-Jun N-terminal kinase) [K04440; EC 2.7.11.24]
MAPK11 (141959339): p38 MAP kinase [K04441; EC 2.7.11.24]
MAPK12 (141959340): p38 MAP kinase [K04441; EC 2.7.11.24]
MAPK13 (141969452): p38 MAP kinase [K04441; EC 2.7.11.24]
MAPK14 (141969453): p38 MAP kinase [K04441; EC 2.7.11.24]
AKT3 (141956346): RAC serine/threonine-protein kinase [K04456; EC 2.7.11.1]
AKT1 (141961664): RAC serine/threonine-protein kinase [K04456; EC 2.7.11.1]
AKT2 (141974103): RAC serine/threonine-protein kinase [K04456; EC 2.7.11.1]
CHUK (141968906): inhibitor of nuclear factor kappa-B kinase subunit alpha [K04467; EC 2.7.11.10]
NLK (141968204): nemo like kinase [K04468; EC 2.7.11.24]
EP300 (141959116): E1A/CREB-binding protein [K04498; EC 2.3.1.48]
CREBBP (141966751): E1A/CREB-binding protein [K04498; EC 2.3.1.48]
SMAD4 (141973087): mothers against decapentaplegic homolog 4 [K04501]
CCND1 (141966156): G1/S-specific cyclin-D1 [K04503]
INS (141966136): insulin [K04526]
INSR (141970975): insulin receptor [K04527; EC 2.7.10.1]
SOD2 (141956256): superoxide dismutase, Fe-Mn family [K04564; EC 1.15.1.1]
TGFBR1 (141957782): TGF-beta receptor type-1 [K04674; EC 2.7.11.30]
141973602: cyclin-dependent kinase inhibitor 2B [K04685]
STAT3 (141970469): signal transducer and activator of transcription 3 [K04692]
TNFSF10 (141963321): tumor necrosis factor ligand superfamily member 10 [K04721]
ATM (141965010): serine-protein kinase ATM [K04728; EC 2.7.11.1]
IGF1R (141965724): insulin-like growth factor 1 receptor [K05087; EC 2.7.10.1]
IGF1 (141958926): insulin-like growth factor 1 [K05459]
PDPK1 (141966443): 3-phosphoinositide dependent protein kinase-1 [K06276; EC 2.7.11.1]
CDKN1B (141958852): cyclin-dependent kinase inhibitor 1B [K06624]
PLK1 (141966541): polo-like kinase 1 [K06631; EC 2.7.11.21]
MDM2 (141959241): E3 ubiquitin-protein ligase Mdm2 [K06643; EC 2.3.2.27]
IRS2 (141962366): insulin receptor substrate 2 [K07187]
IRS4 (141964591): insulin receptor substrate 2 [K07187]
PRKAA2 (141960532): 5'-AMP-activated protein kinase, catalytic alpha subunit [K07198; EC 2.7.11.31]
PRKAA1 (141973175): 5'-AMP-activated protein kinase, catalytic alpha subunit [K07198; EC 2.7.11.31]
PRKAB2 (141960783): 5'-AMP-activated protein kinase, regulatory beta subunit [K07199]
PRKAB1 (141967212): 5'-AMP-activated protein kinase, regulatory beta subunit [K07199]
PRKAG2 (141957820): 5'-AMP-activated protein kinase, regulatory gamma subunit [K07200]
PRKAG3 (141962324): 5'-AMP-activated protein kinase, regulatory gamma subunit [K07200]
PRKAG1 (141971998): 5'-AMP-activated protein kinase, regulatory gamma subunit [K07200]
FOXO1 (141963971): forkhead box protein O1 [K07201]
IKBKB (141971405): inhibitor of nuclear factor kappa-B kinase subunit beta [K07209; EC 2.7.11.10]
STK11 (141970898): serine/threonine-protein kinase 11 [K07298; EC 2.7.11.1]
KRAS (141959029): GTPase KRas [K07827]
NRAS (141969610): GTPase NRas [K07828]
GABARAPL1 (141958876): GABA(A) receptor-associated protein [K08341]
GABARAPL2 (141963949): GABA(A) receptor-associated protein [K08341]
PLK2 (141973688): polo-like kinase 2 [K08861; EC 2.7.11.21]
PLK3 (141961313): polo-like kinase 3 [K08862; EC 2.7.11.21]
PLK4 (141959674): polo-like kinase 4 [K08863; EC 2.7.11.21]
FOXG1 (141961831): forkhead box protein G [K09385]
FOXO3 (141956103): forkhead box protein O3 [K09408]
CCND2 (141958869): G1/S-specific cyclin-D2 [K10151]
FBXO25 (141955962): F-box protein 25/32 [K10305]
FBXO32 (141957279): F-box protein 25/32 [K10305]
RAG1 (141961862): V(D)J recombination-activating protein 1 [K10628; EC 2.3.2.27]
RAG2 (141961965): recombination-activating protein 2 [K10988]
SETD7 (141960156): [histone H3]-lysine4 N-methyltransferase [K11431; EC 2.1.1.364]
USP7 (141966309): ubiquitin carboxyl-terminal hydrolase 7 [K11838; EC 3.4.19.12]
FOXO4 (141964494): forkhead box protein O4 [K12358]
SGK1 (141956178): serum/glucocorticoid-regulated kinase 1 [K13302; EC 2.7.11.1]
SGK2 (141966854): serum/glucocorticoid-regulated kinase 2 [K13303; EC 2.7.11.1]
SGK3 (141957420): serum/glucocorticoid-regulated kinase 3 [K13304; EC 2.7.11.1]
TGFB2 (141956496): transforming growth factor beta-2 [K13376]
TGFB3 (141962209): transforming growth factor beta-3 [K13377]
HOMER2 (141965440): homer [K15010]
HOMER3 (141970961): homer [K15010]
HOMER1 (141973476): homer [K15010]
BNIP3 (141961221): BCL2/adenovirus E1B 19 kDa protein-interacting protein 3 [K15464]
IRS1 (141963115): insulin receptor substrate 1 [K16172]
BCL2L11 (141961205): Bcl-2-like protein 11 [K16341]
KLF2 (141971086): krueppel-like factor 2 [K17845]
FOXO6 (141969893): forkhead box protein O6 [K17847]
CCNB2 (141965295): G2/mitotic-specific cyclin-B2 [K21770]
CCNB3 (141964660): G2/mitotic-specific cyclin-B3 [K21771]
SMAD3 (141965293): mothers against decapentaplegic homolog 3 [K23605]
